Organism: Candidatus Rhodoluna planktonica MWH-Dar1, genome GCF_001854225.1 (Actinomycetota); 4 of 7 orthologous groups of one pathway present.

- Dcd, dCTP deaminase (COG0717; EC 3.5.4.13): A4Z71_RS00140 (WP_070953989.1, 198 aa)
  dCTP + H2O + H(+) = dUTP + NH4(+)
- Dut, dUTP pyrophosphatase (dUTPase) (COG0756; EC 3.6.1.23): A4Z71_RS03310 (WP_070954527.1, 145 aa)
  dUTP + H2O = dUMP + diphosphate + H(+)
- ThyX, Thymidylate synthase, FAD-dependent (COG1351; EC 2.1.1.148): A4Z71_RS04550 (WP_070954743.1, 244 aa)
  dUMP + (6R)-5,10-methylene-5,6,7,8-tetrahydrofolate + NADPH + H(+) = dTMP + (6S)-5,6,7,8-tetrahydrofolate + NADP(+)
- Tmk, Thymidylate kinase (COG0125; EC 2.7.4.9): A4Z71_RS01345 (WP_070954193.1, 206 aa)
  dTMP + ATP = dTDP + ADP
Not found in this genome: NrdD (COG1328), Dut2 (COG4508), ThyA (COG0207)

Pathway or system: Thymidylate biosynthesis.
